MapMan bin: Cell wall organisation > pectin > rhamnogalacturonan I > biosynthesis > 1,5-alpha-arabinosyltransferase
Species: Zea mays
Database: MapMan bin assignment (PLAZA 5.0)
Identifier: 21.3.2.1.2
Parent bin: Cell wall organisation > pectin > rhamnogalacturonan I > biosynthesis

Genes assigned to this bin (1):
- LOC100192046 (exostosin-like protein)
